Folate biosynthesis - Saccharolobus shibatae
KEGG pathway sshi00790
Organism: Saccharolobus shibatae (Prokaryotes > Archaea > Thermoproteota > Saccharolobus)
Genes are placed on KEGG's reference pathway by orthology. The organism may not use every step.
Class: Metabolism > Metabolism of cofactors and vitamins

[Molybdenum cofactor biosynthesis, GTP => molybdenum cofactor (module M00880, complete in this genome)]
Step 1: GTP => (8S)-3',8-Cyclo-7,8-dihydroguanosine 5'-triphosphate. GTP + S-Adenosyl-L-methionine + Reduced acceptor <=> (8S)-3',8-Cyclo-7,8-dihydroguanosine 5'-triphosphate + 5'-Deoxyadenosine + L-Methionine + Acceptor (R09394, EC 4.1.99.22). Catalysed by GTP 3',8-cyclase: J5U23_03077.
Step 2: (8S)-3',8-Cyclo-7,8-dihydroguanosine 5'-triphosphate => Precursor Z. (8S)-3',8-Cyclo-7,8-dihydroguanosine 5'-triphosphate + H2O <=> Precursor Z + Diphosphate (R11372, EC 4.6.1.17). Catalysed by cyclic pyranopterin monophosphate synthase: J5U23_02634.
Step 3: Precursor Z => Molybdopterin. Precursor Z + 2 Thiocarboxy-[sulfur-carrier protein] <=> Molybdopterin + 2 Sulfur-carrier protein (R09395, EC 2.8.1.12). Catalysed by MoaE-MoaD fusion protein: J5U23_01205.
Step 4: Molybdopterin => Adenylated molybdopterin. ATP + Molybdopterin <=> Diphosphate + Adenylated molybdopterin (R09726, EC 2.7.7.75). Catalysed by molybdopterin adenylyltransferase: J5U23_00230.
Step 5: Adenylated molybdopterin => Molybdoenzyme molybdenum cofactor. Adenylated molybdopterin + Molybdate <=> Molybdoenzyme molybdenum cofactor + AMP + H2O (R09735, EC 2.10.1.1). Catalysed by molybdopterin molybdotransferase: J5U23_02734.

[PreQ1 biosynthesis, GTP => 7-Aminomethyl-7-deazaguanine (module M00988, partly present)]
Step 1: GTP => Formamidopyrimidine nucleoside triphosphate. GTP + H2O <=> Formamidopyrimidine nucleoside triphosphate (R00428, EC 3.5.4.16). Catalysed by GTP cyclohydrolase IA: J5U23_03075.
Step 2: Formamidopyrimidine nucleoside triphosphate => 2,5-Diaminopyrimidine nucleoside triphosphate. Formamidopyrimidine nucleoside triphosphate + H2O <=> 2,5-Diaminopyrimidine nucleoside triphosphate + Formate (R05046, EC 3.5.4.16). Catalysed by GTP cyclohydrolase IA: J5U23_03075.
Step 3: 2,5-Diaminopyrimidine nucleoside triphosphate <=> 2,5-Diamino-6-(5'-triphosphoryl-3',4'-trihydroxy-2'-oxopentyl)-amino-4-oxopyrimidine (R05048, EC 3.5.4.16). Catalysed by GTP cyclohydrolase IA: J5U23_03075.
Step 4: 2,5-Diamino-6-(5'-triphosphoryl-3',4'-trihydroxy-2'-oxopentyl)-amino-4-oxopyrimidine => 7,8-Dihydroneopterin 3'-triphosphate. 7,8-Dihydroneopterin 3'-triphosphate + H2O <=> 2,5-Diamino-6-(5'-triphosphoryl-3',4'-trihydroxy-2'-oxopentyl)-amino-4-oxopyrimidine (R04639, EC 3.5.4.16). Catalysed by GTP cyclohydrolase IA: J5U23_03075.
Step 5: 7,8-Dihydroneopterin 3'-triphosphate => 6-Carboxy-5,6,7,8-tetrahydropterin. Reaction R09959. No gene is listed for this step.
Step 6: 6-Carboxy-5,6,7,8-tetrahydropterin => 7-Carboxy-7-carbaguanine. 6-Carboxy-5,6,7,8-tetrahydropterin <=> 7-Carboxy-7-carbaguanine + Ammonia (R10002, EC 4.3.99.3). Catalysed by 7-carboxy-7-deazaguanine synthase: J5U23_02779.
Step 7: 7-Carboxy-7-carbaguanine => 7-Cyano-7-carbaguanine. 2 ATP + Ammonia + 7-Carboxy-7-carbaguanine <=> 2 AMP + 2 Diphosphate + 7-Cyano-7-carbaguanine (R09978, EC 6.3.4.20). Catalysed by 7-cyano-7-deazaguanine synthase: J5U23_00234.
Step 8: 7-Cyano-7-carbaguanine => 7-Aminomethyl-7-carbaguanine. Reaction R07605. No gene is listed for this step.

[Further reactions]
  6-(Hydroxymethyl)-7,8-dihydropterin => 6-Hydroxymethyl-7,8-dihydropterin diphosphate. ATP + 6-(Hydroxymethyl)-7,8-dihydropterin <=> AMP + 6-Hydroxymethyl-7,8-dihydropterin diphosphate (R03503, EC 2.7.6.3). Catalysed by 2-amino-4-hydroxy-6-hydroxymethyldihydropteridine diphosphokinase: J5U23_01191.
  4a-Hydroxytetrahydrobiopterin => Dihydrobiopterin. 4a-Hydroxytetrahydrobiopterin <=> Dihydrobiopterin + H2O (R04734, EC 4.2.1.96). Catalysed by 4a-hydroxytetrahydrobiopterin dehydratase: J5U23_00998.
  Molybdoenzyme molybdenum cofactor => Guanylyl molybdenum cofactor. Molybdoenzyme molybdenum cofactor + GTP <=> Guanylyl molybdenum cofactor + Diphosphate (R11581, EC 2.7.7.77). Catalysed by molybdenum cofactor guanylyltransferase: J5U23_02733.
  Molybdoenzyme molybdenum cofactor => Cytidylyl molybdenum cofactor. Molybdoenzyme molybdenum cofactor + CTP <=> Cytidylyl molybdenum cofactor + Diphosphate (R11582, EC 2.7.7.76). Catalysed by molybdenum cofactor cytidylyltransferase: J5U23_01171.
  5,6,7,8-Tetrahydromethanopterin => Tetrahydrosarcinapterin. ATP + 5,6,7,8-Tetrahydromethanopterin + L-Glutamate <=> ADP + Orthophosphate + Tetrahydrosarcinapterin (R09594, EC 6.3.2.33). Catalysed by tetrahydromethanopterin:alpha-L-glutamate ligase: J5U23_01141.
  5-Phospho-alpha-D-ribose 1-diphosphate + 4-Hydroxybenzoate => 4-(beta-D-Ribofuranosyl)phenol 5'-phosphate. 5-Phospho-alpha-D-ribose 1-diphosphate + 4-Hydroxybenzoate <=> 4-(beta-D-Ribofuranosyl)phenol 5'-phosphate + CO2 + Diphosphate (R11102, EC 2.4.2.54). Catalysed by beta-ribofuranosylaminobenzene 5'-phosphate synthase: J5U23_03069.

[Modules complete in this genome]
  Molybdenum cofactor biosynthesis, GTP => molybdenum cofactor (M00880)
